Organism: Quercus lobata
Source: MapMan bin assignment (PLAZA 5.0)

ATP-dependent helicase (1):
- LOS4 (P-loop containing nucleoside triphosphate hydrolases superfamily protein)

LOS4 helicase-regulatory factor (2):
- QL03p056574
- QL03p056953

Regulatory factor (4):
- LOC115976917 (nuclear pore complex protein NUP214-like)
- QL01p007875
- QL01p007891
- QL01p007909

MapMan bin: RNA processing > messenger ribonucleoparticle (mRNP) export > mRNP remodeling
Identifier: 16.10.3
Parent bin: RNA processing > messenger ribonucleoparticle (mRNP) export
Child terms with annotated genes: RNA processing > messenger ribonucleoparticle (mRNP) export > mRNP remodeling > ATP-dependent helicase (DBP5/LOS4) (1); RNA processing > messenger ribonucleoparticle (mRNP) export > mRNP remodeling > LOS4 helicase-regulatory factor (GLE1) (2); RNA processing > messenger ribonucleoparticle (mRNP) export > mRNP remodeling > regulatory factor (LNO1) (4)
